Organism: Citrullus lanatus subsp. vulgaris cv. Charleston Gray
Source: WatermelonCyc enzyme list, placed on PMN pathways by enzyme name (computationally predicted pathway/genome database)

Reaction steps:
1. polyvinyl alcohol(n) + 2n oxidized c-type cytochrome => oxidized polyvinyl alcohol(n) + 2n reduced c-type cytochrome + 2n H+ (EC 1.1.2.6)
   enzyme: polyvinyl alcohol dehydrogenase, encoded by CLCG10G014910
2. oxidized polyvinyl alcohol(n) + H2O => oxidized polyvinyl alcohol(n) + acetate
   no enzyme is linked to this step in the database

Genes (1): CLCG10G014910

This is the pathway polyvinyl alcohol degradation

Identifier: PWY-6464
Pathway class: Alcohol Degradation
Evidence in the reference record: computational

Summary (from the reference record of this pathway):
Summary from MetaCyc:

Polyvinyl alcohol (PVA) is a water-soluble synthetic polymer that is used in paper and textile mills and in copolymers as a biodegradable segment. PVA is the only xenobiotic carbon-chain polymer that is known to be biodegradable at high molecular weights [PMID 16804170]. The pathway for its degradation has been studied in several organisms, including Brevundimonas vesicularis [PMID 820265], Alcaligenes faecalis, Pseudomonas sp. strain VM15C [PMID 16347841, 10746768] and Sphingopyxis sp. 113P3 [PMID 15817792].

The major route of polyvinyl alcohol(n) degradation involves its importation into the periplasm, where it is oxidized by polyvinyl alcohol dehydrogenase (cytochrome) to oxidized polyvinyl alcohol(n), which is then hydrolyzed by oxidized polyvinylalcohol hydrolase, releasing acetate monomers. A PVA oxidase enzyme has also been reported n earlier works [PMID 16346065, 16346711]. However, it is not clear whether this enzyme actually exists.

PVA dehydrogenase enzymes have been purified from several organisms including Sphingopyxis sp. 113P3, and all appear to be quinohaemoprotein that contain pyrroloquinoline quinone. The enzymes show a somewhat broad substrate specificity with 1, 3-diols, although PVA is the most favorable substrate.

The genes encoding these enzymes have been cloned from several organisms [PMID 16804170, 8782398, 10746768, 15817792]. In addition, the gene encoding the native cytochrome c from Sphingopyxis sp. 113P3 has been cloned and expressed in Escherichia coli. The recombinant cytochrome c was fully reduced by PVA when coupled with a catalytic amount of the recombinant PVA dehydrogenase, suggesting that the cytochrome c is the physiological primary electron acceptor for the enzyme and that PVA dehydrogenation is linked with the respiratory chain in Sphingopyxis sp. 113P3 [PMID 18343342].

In Sphingopyxis sp. 113P3 the genes encoding oxidized polyvinylalcohol hydrolase (G-11879), polyvinyl alcohol dehydrogenase (cytochrome) (G-11878) and cytochrome c (cytC) are located in a single operon on a megaplasmid. The operon is constitutively expressed, although expression is enhanced by PVA [PMID 18214469].
